A KEGG organism pathway
Organism: Aptenodytes forsteri (emperor penguin) (Eukaryotes > Animals > Birds > other Neoaves)
Projected from a reference pathway through KEGG orthologs, so not all of it need apply to this organism.
Only part of this genome's gene assignments is listed here.

[Interactions and regulation (reference wiring, genes placed by orthology)]
  Key: -> activation, -| inhibition, => induced expression, =| repressed expression, --- binding, -+- dissociation, ..> indirect effect, -/- lost interaction, ... state change.
  the complex of EEA1 + RAB5A/RAB5B/RAB5C --- PIK3C3
  the complex of DYNC1H1 group (DYNC1H1, DYNC2H1, DYNC1I2, DYNC1I1, DYNC1LI2, DYNC1LI1) + RAB7A/RAB7B + RILP --- the complex of TUBA8 group (TUBA8, TUBAL3, 103895364 [TUBA], 103895366 [TUBA], 103901065 [TUBA], 103903125 [TUBA], 103906073 [TUBA]) + TUBB3 group (TUBB3, TUBB1, TUBB4B, TUBB6, 103893495 [TUBB], 103898820 [TUBB], 103898821 [TUBB])
  TUBA8 group --- TUBB3 group

[Genes]
  PIK3C3 (103900486): phosphatidylinositol 3-kinase catalytic subunit type 3 [K00914; EC 2.7.1.137]
  PIKFYVE (103907371): 1-phosphatidylinositol 3-phosphate 5-kinase [K00921; EC 2.7.1.150]
  PIK3CB (103894035): phosphatidylinositol 4,5-bisphosphate 3-kinase catalytic subunit beta isoform [K00922; EC 2.7.1.153]
  PIK3CA (103906182): phosphatidylinositol 4,5-bisphosphate 3-kinase catalytic subunit alpha isoform [K00922; EC 2.7.1.153]
  PIK3CD (103907467): phosphatidylinositol 4,5-bisphosphate 3-kinase catalytic subunit delta isoform [K00922; EC 2.7.1.153]
  103901485: intestinal-type alkaline phosphatase [K01077; EC 3.1.3.1]
  103901543: intestinal-type alkaline phosphatase 1 [K01077; EC 3.1.3.1]
  ALPL (103907516): LOW QUALITY PROTEIN: alkaline phosphatase, tissue-nonspecific isozyme [K01077; EC 3.1.3.1]
  103899345: cathepsin G [K01319; EC 3.4.21.20]
  CTSB (103906891): cathepsin B [K01363; EC 3.4.22.1]
  CTSL (103893833): cathepsin L [K01365; EC 3.4.22.15]
  103902953: cathepsin L [K01365; EC 3.4.22.15]
  CTSK (103900499): cathepsin K [K01371; EC 3.4.22.38]
  CTSD (103906703): cathepsin D [K01379; EC 3.4.23.5]
  MMP9 (103899106): matrix metalloproteinase-9 (gelatinase B) [K01403; EC 3.4.24.35]
  DNM3 (103894018): LOW QUALITY PROTEIN: dynamin-3 [K01528; EC 3.6.5.5]
  DNM1 (103905358): LOW QUALITY PROTEIN: dynamin-1 [K01528; EC 3.6.5.5]
  ATP6V1H (103907214): V-type H+-transporting ATPase subunit H [K02144]
  ATP6V1A (103905425): V-type H+-transporting ATPase subunit A [K02145; EC 7.1.2.2]
  103896237: V-type H+-transporting ATPase subunit d [K02146]
  ATP6V0D1 (103908460): V-type H+-transporting ATPase subunit d [K02146]
  ATP6V1B2 (103904693): V-type proton ATPase subunit B, brain isoform [K02147]
  ATP6V1B1 (103908349): V-type proton ATPase subunit B, kidney isoform [K02147]
  ATP6V1C2 (103895857): V-type H+-transporting ATPase subunit C [K02148]
  ATP6V1C1 (103897153): V-type H+-transporting ATPase subunit C [K02148]
  ATP6V1D (103902473): V-type H+-transporting ATPase subunit D [K02149]
  ATP6V1E1 (103898651): V-type H+-transporting ATPase subunit E [K02150]
  ATP6V1G1 (103901388): V-type H+-transporting ATPase subunit G [K02152]
  ATP6V1G3 (103902165): V-type H+-transporting ATPase subunit G [K02152]
  ATP6V0E1 (103904506): V-type H+-transporting ATPase subunit e [K02153]
  ATP6V0A1 (103901846): V-type proton ATPase 116 kDa subunit a isoform X1 [K02154]
  ATP6V0A2 (103902819): V-type proton ATPase 116 kDa subunit a [K02154]
  ATP6V0A4 (103906453): V-type proton ATPase 116 kDa subunit a [K02154]
  103907374: LOW QUALITY PROTEIN: V-type proton ATPase 116 kDa subunit a-like [K02154]
  ATP6V0C (103897227): V-type H+-transporting ATPase 16kDa proteolipid subunit [K02155]
  PIK3R1 (103893369): phosphatidylinositol 3-kinase regulatory subunit alpha isoform X1 [K02649]
  PIK3R2 (103899302): phosphatidylinositol 3-kinase regulatory subunit beta [K02649]
  PIK3R3 (103905595): phosphatidylinositol 3-kinase regulatory subunit gamma isoform X3 [K02649]
  ATP6V0B (103905575): V-type H+-transporting ATPase 21kDa proteolipid subunit [K03661]
  ATP6AP1 (103905209): V-type H+-transporting ATPase S1 subunit [K03662]
  C3 (103894331): complement C3 [K03990]
  MBL (103898549): LOW QUALITY PROTEIN: mannose-binding protein [K03991]
  CD14 (103899580): monocyte differentiation antigen CD14 [K04391]
  103900882: ras-related C3 botulinum toxin substrate 1 [K04392]
  DCTN1 (103905803): LOW QUALITY PROTEIN: dynactin subunit 1 [K04648]
  THBS4 (103893414): thrombospondin-4 [K04659]
  THBS3 (103894977): thrombospondin-3 [K04659]
  COMP (103899306): cartilage oligomeric matrix protein [K04659]
  THBS2 (103900960): thrombospondin-2 [K04659]
  CFTR (103905223): cystic fibrosis transmembrane conductance regulator [K05031; EC 5.6.1.6]
  103899643: toll-like receptor 1 [K05398]
  103908011: ATP-binding cassette, subfamily B (MDR/TAP), member 2 [K05653; EC 7.4.2.14]
  103907923: ATP-binding cassette, subfamily B (MDR/TAP), member 3 [K05654; EC 7.4.2.14]
  103898570: actin, cytoplasmic type 5 [K05692]
  ACTG1 (103902451): actin, cytoplasmic 2 [K05692]
  ACTB (103904881): actin, cytoplasmic 1 isoform X1 [K05692]
  ITGB1 (103898417): integrin beta-1 [K05719]
  SYK (103905520): spleen tyrosine kinase [K05855; EC 2.7.10.2]
  CD36 (103904149): platelet glycoprotein 4 [K06259]
  ITGB2 (103902130): integrin beta-2 [K06464]
  ITGA2 (103893409): integrin alpha-2 [K06481]
  ITGAV (103902216): integrin alpha-V [K06487]
  ITGB3 (103906058): integrin beta-3 [K06493]
  LAMP2 (103895644): lysosome-associated membrane glycoprotein 2 [K06528]
  LAMP1 (103896309): lysosome-associated membrane glycoprotein 1 [K06528]
  PLA2R1 (103895354): secretory phospholipase A2 receptor [K06560]
  103895954: macrophage mannose receptor 1 [K06560]
  103895955: macrophage mannose receptor 1 [K06560]
  103895957: macrophage mannose receptor 1 [K06560]
  103895987: macrophage mannose receptor 1 [K06560]
  103895988: LOW QUALITY PROTEIN: macrophage mannose receptor 1-like [K06560]
  MRC2 (103906102): C-type mannose receptor 2 [K06560]
  103901564: hepatic lectin-like [K06563]
  ITGB5 (103895409): integrin beta-5 [K06588]
  103904661: LOW QUALITY PROTEIN: HLA class II histocompatibility antigen, DQ beta 2 chain-like [K06752]
  103907346: HLA class II histocompatibility antigen, DR alpha chain-like [K06752]
  103907440: HLA class II histocompatibility antigen, DR alpha chain-like [K06752]
  SEC61G (109279348): protein transport protein Sec61 subunit gamma [K07342]
  103895364: tubulin alpha-5 chain isoform X1 [K07374]
  103895366: tubulin alpha-4A chain [K07374]
  TUBA8 (103898656): tubulin alpha-8 chain [K07374]
  103901065: tubulin alpha-8 chain [K07374]
  TUBAL3 (103901744): tubulin alpha chain-like 3 [K07374]
  103903125: tubulin alpha-3 chain [K07374]
  103906073: tubulin alpha chain [K07374]
  103893495: tubulin beta-7 chain [K07375]
  TUBB3 (103893851): tubulin beta-3 chain [K07375]
  TUBB1 (103895198): tubulin beta-1 chain [K07375]
  103898820: tubulin beta-2 chain [K07375]
  103898821: tubulin beta-2 chain isoform X2 [K07375]
  TUBB4B (103902543): tubulin beta-4B chain [K07375]
  TUBB6 (103902968): tubulin beta-6 chain [K07375]
  RAC2 (103907729): Ras-related C3 botulinum toxin substrate 2 [K07860]
  RAB27A (103893527): ras-related protein Rab-27A [K07885]
  RAB27B (103895208): ras-related protein Rab-27B [K07886]
  RAB5A (103906647): ras-related protein Rab-5A [K07887]
  RAB5B (103899546): LOW QUALITY PROTEIN: ras-related protein Rab-5B [K07888]
  RAB5C (103901801): ras-related protein Rab-5C isoform X1 [K07889]
  RAB7A (103903276): ras-related protein Rab-7a isoform X1 [K07897; EC 3.6.5.2]
  RAB7B (103893594): ras-related protein Rab-7b [K07898]
  NCF2 (103896072): neutrophil cytosol factor 2 [K08010]
  NCF1 (103896581): LOW QUALITY PROTEIN: neutrophil cytosol factor 1 [K08011]
  NCF4 (103907720): neutrophil cytosol factor 4 [K08012]
  CANX (103904397): calnexin [K08054]
  PIK3R4 (103899921): phosphoinositide 3-kinase regulatory subunit 4 [K08333; EC 2.7.11.1]
  BECN1 (103901924): beclin-1 [K08334]
  ATG7 (103905405): ubiquitin-like modifier-activating enzyme ATG7 [K08337]
  ATG5 (103903804): LOW QUALITY PROTEIN: autophagy protein 5 [K08339]
  GABARAPL1 (103906583): gamma-aminobutyric acid receptor-associated protein-like 1 [K08341]
  GABARAPL2 (103907279): gamma-aminobutyric acid receptor-associated protein-like 2 [K08341]
  ATG4A (103895684): cysteine protease ATG4A [K08342; EC 3.4.22.-]
  ATG4B (103903755): cysteine protease ATG4B [K08342; EC 3.4.22.-]
  ATG4C (103905676): cysteine protease ATG4C [K08342; EC 3.4.22.-]
  ATG3 (103907586): ubiquitin-like-conjugating enzyme ATG3 [K08343]
  STX7 (103900753): syntaxin-7 [K08488]
  STX18 (103894406): syntaxin-18 isoform X1 [K08492]
  SNAP23 (103897522): synaptosomal-associated protein 23 [K08508]
  VAMP7 (103894089): vesicle-associated membrane protein 7 [K08515]
  103904028: vesicle-trafficking protein SEC22b [K08517]
  SEC61B (103896754): protein transport protein Sec61 subunit beta [K09481]
  COLEC12 (103904270): collectin-12 [K10062]
  COLEC11 (103895869): collectin-11 [K10066]
  103898546: pulmonary surfactant-associated protein A [K10067]
  SFTPA (103898548): pulmonary surfactant-associated protein A [K10067]
  M6PR (103899958): cation-dependent mannose-6-phosphate receptor isoform X1 [K10089]
  103902284: toll-like receptor 2 type-2 [K10159]
  103902317: toll-like receptor 2 type-1 [K10159]
  TLR4 (103901380): toll-like receptor 4 [K10160]
  103899663: toll-like receptor 6 [K10169]
  DYNC1H1 (103900319): cytoplasmic dynein 1 heavy chain 1 [K10413]
  DYNC2H1 (103895115): cytoplasmic dynein 2 heavy chain 1 [K10414]
  DYNC1I2 (103898323): LOW QUALITY PROTEIN: cytoplasmic dynein 1 intermediate chain 2 [K10415]
  DYNC1I1 (103904824): cytoplasmic dynein 1 intermediate chain 1 isoform X1 [K10415]
  DYNC1LI2 (103901912): cytoplasmic dynein 1 light intermediate chain 2 [K10416]
  DYNC1LI1 (103906694): cytoplasmic dynein 1 light intermediate chain 1 [K10416]
  DYNC2LI1 (103898186): cytoplasmic dynein 2 light intermediate chain 1 [K10417]
  DYNLL2 (103898053): dynein light chain LC8-type [K10418]
  DYNLL1 (103905776): dynein light chain LC8-type [K10418]
  DYNLRB2 (103897348): dynein light chain roadblock-type 2 [K10419]
  DYNLRB1 (103902896): dynein light chain roadblock-type 1 isoform X1 [K10419]
  DYNLT3 (103902042): dynein light chain Tctex-type 1/3 [K10420]
  DCTN3 (103906344): dynactin subunit 3 [K10425]
  DCTN4 (103904377): dynactin subunit 4 [K10426]
  DCTN5 (103904941): dynactin subunit 5 [K10427]
  DCTN6 (103898503): dynactin subunit 6 [K10428]
  MAP1LC3C (103896320): microtubule-associated proteins 1A/1B light chain 3C [K10435]
  MAP1LC3B (103897327): microtubule-associated proteins 1A/1B light chain 3B [K10435]
  103901573: microtubule-associated proteins 1A/1B light chain 3C [K10435]
  MAP1LC3A (103902897): microtubule-associated proteins 1A/1B light chain 3A isoform X1 [K10435]
  103896569: myeloperoxidase [K10789; EC 1.11.2.2]
  103896570: LOW QUALITY PROTEIN: myeloperoxidase-like [K10789; EC 1.11.2.2]
  SEC61A1 (103903360): protein transport protein Sec61 subunit alpha [K10956]
  SEC61A2 (103904155): protein transport protein Sec61 subunit alpha [K10956]
  ANPEP (103899896): LOW QUALITY PROTEIN: aminopeptidase N [K11140; EC 3.4.11.2]
  HGS (103899056): hepatocyte growth factor-regulated tyrosine kinase substrate [K12182]
  EEA1 (103903311): early endosome antigen 1 [K12478]
  NOS1 (103894609): nitric oxide synthase, brain isoform X2 [K13240; EC 1.14.13.39]
  VAMP2 (103894034): vesicle-associated membrane protein 2 [K13504]
  VAMP3 (103894749): vesicle-associated membrane protein 3 [K13505]
  STX12 (103905081): syntaxin-12 [K13813]
  RILP (103905826): rab-interacting lysosomal protein [K13883]
  MARCO (103908582): macrophage receptor MARCO [K13884]
  SCARB1 (103902876): scavenger receptor class B member 1 [K13885]
  103895568: lysozyme C, milk isozyme [K13915; EC 3.2.1.17]
  ALB (103898937): serum albumin isoform X1 [K16141]
  103898944: alpha-fetoprotein [K16141]
  ACTR1A (103897702): alpha-centractin [K16575]
  ACTR10 (103907656): actin-related protein 10 [K16576]
  THBS1 (103902591): LOW QUALITY PROTEIN: thrombospondin-1 [K16857]
  ATG16L1 (103903158): autophagy-related protein 16-1 isoform X3 [K17890]
  RUBCN (103901472): run domain Beclin-1-interacting and cysteine-rich domain-containing protein [K19330]
  RABGEF1 (103905527): rab5 GDP/GTP exchange factor isoform X1 [K20131]
  OSBPL2 (103894508): oxysterol-binding protein-related protein 2 [K20174]
  OSBPL1A (103904224): oxysterol-binding protein-related protein 1 isoform X1 [K20174]
  VPS11 (103894013): vacuolar protein sorting-associated protein 11 homolog [K20179]
  VPS16 (103905801): vacuolar protein sorting-associated protein 16 homolog [K20180]
  VPS18 (103897550): vacuolar protein sorting-associated protein 18 homolog [K20181]
  VPS33A (103902857): vacuolar protein sorting-associated protein 33A [K20182]
  VPS39 (103897566): vam6/Vps39-like protein [K20183]
  VPS41 (103894159): vacuolar protein sorting-associated protein 41 homolog [K20184]
  MON1A (103900448): vacuolar fusion protein MON1 homolog A [K20195]
  UVRAG (103904621): UV radiation resistance-associated gene protein [K21249]
  CYBB (103902043): cytochrome b-245 heavy chain [K21421; EC 1.-.-.-]
  HVCN1 (103902778): voltage-gated hydrogen channel 1 [K22644]
  103900442: dynamin-2 [K23484; EC 3.6.5.5]
  BPI (103899148): bactericidal permeability-increasing protein [K25374]
  103901833: bactericidal permeability-increasing protein [K25374]
  103904547: T-cell immunoglobulin and mucin domain-containing protein 4 [K26936]
  CCZ1 (103904837): vacuolar fusion protein CCZ1 homolog [K27045]
  GAPVD1 (103905547): GTPase-activating protein and VPS9 domain-containing protein 1 isoform X1 [K27566]

Name of this pathway: Phagosome - Aptenodytes forsteri (emperor penguin)
KEGG pathway afor04145
Class: Cellular Processes > Transport and catabolism
